# Viral life cycle - HIV-1 - Aromatoleum bremense
KEGG pathway abre03250
Organism: Aromatoleum bremense (Prokaryotes > Bacteria > Betaproteobacteria > Aromatoleum)
Genes are placed on KEGG's reference pathway by orthology. The organism may not use every step.
Class: Genetic Information Processing > Information processing in viruses

## Genes
- ppiA (pbN1_07040): Peptidyl-prolyl cis-trans isomerase [K03767; EC 5.2.1.8]
